Glyoxylate and dicarboxylate metabolism - Strawberry lethal yellows phytoplasma (CPA)
KEGG pathway nzs00630
Organism: Strawberry lethal yellows phytoplasma (CPA) (Prokaryotes > Bacteria > Mycoplasmatota > Phytoplasma)
Projected from a reference pathway through KEGG orthologs, so not all of it need apply to this organism.
Class: Metabolism > Carbohydrate metabolism

Reactions
  Glycine => L-Serine. 5,10-Methylenetetrahydrofolate + Glycine + H2O <=> Tetrahydrofolate + L-Serine (R00945, EC 2.1.2.1). Catalysed by glycine hydroxymethyltransferase: glyA (SLY_0735).
  Glycine => Ammonia. Glycine + Tetrahydrofolate + NAD+ <=> 5,10-Methylenetetrahydrofolate + Ammonia + CO2 + NADH + H+ (R01221, EC 1.4.1.27). Catalysed by dihydrolipoyl dehydrogenase: pdhD (SLY_0512).
